# Protein homeostasis > ubiquitin-proteasome system > 26S proteasome > 20S core particle > alpha-type components > component alpha type-7

Organism: Actinidia chinensis
Source: MapMan bin assignment (PLAZA 5.0)

Genes assigned to this bin (2):
- Actinidia07001
- Actinidia24481

Identifier: 19.2.5.1.1.7
Parent bin: Protein homeostasis > ubiquitin-proteasome system > 26S proteasome > 20S core particle > alpha-type components
